1977869.3 (emmamglass/ProbioticsAndWomensHealth): Exchange and demand reactions
Organism: Vagococcus vulneris
45 reactions.

Boundary reactions, extracellular, both ways: L-Glutamate; Na+; Deoxycytidine; Phosphate; Riboflavin; Mg; Adenosine; Mn2+; Thiamin; Ca2+; L-Proline; Folate; L-Tryptophan; L-Valine; Citrulline; L-Methionine; Pyridoxol; PAN; Cl-; Sulfate; L-Cysteine; L-Leucine; K+; Thyminose; L-Phenylalanine; L-Tyrosine; BIOT; Fe2+; Nicotinamide; Co2+; L-Histidine; H2O; H+; L-Alanine; L-Arginine; L-Asparagine; L-Aspartate; L-Glutamine; Glycine; L-Isoleucine; L-Lysine; L-Serine; L-Threonine; D-Glucose.

Boundary reactions, cytosol, leaves the system: Biomass.